Trehalose biosynthesis in Jonesia denitrificans DSM 20603

Class: Glycan biosynthesis. Proteins placed by automatic annotation (unreviewed entries).

Member: trehalose-phosphatase (EC 3.1.3.12). Genes: Jden_2064 (C7R0X8)
  alpha,alpha-trehalose 6-phosphate + H2O = alpha,alpha-trehalose + phosphate [RHEA:23420]
